# Phenylalanine, tyrosine and tryptophan biosynthesis - Sulfurisphaera javensis
KEGG pathway sjv00400
Organism: Sulfurisphaera javensis (Prokaryotes > Archaea > Thermoproteota > Sulfurisphaera)
Derived from the reference map by orthology, which does not show that the pathway is active here.
Only part of this genome's gene assignments is listed here.
Class: Metabolism > Amino acid metabolism

Tryptophan biosynthesis, chorismate => tryptophan (module M00023, complete in this genome)
(1) Chorismate => Anthranilate. Chorismate + Ammonia <=> Anthranilate + Pyruvate + H2O (R00985, EC 4.1.3.27). Catalysed by anthranilate synthase component I: SJAV_22300. Alternatively: Chorismate + L-Glutamine <=> Anthranilate + Pyruvate + L-Glutamate (R00986, EC 4.1.3.27). Catalysed by anthranilate synthase component I: SJAV_22300.
(2) Anthranilate <=> N-(5-Phospho-D-ribosyl)anthranilate. Reaction R01073.
(3) N-(5-Phospho-D-ribosyl)anthranilate <=> 1-(2-Carboxyphenylamino)-1-deoxy-D-ribulose 5-phosphate. Reaction R03509.
(4) 1-(2-Carboxyphenylamino)-1-deoxy-D-ribulose 5-phosphate <=> Indoleglycerol phosphate. 1-(2-Carboxyphenylamino)-1-deoxy-D-ribulose 5-phosphate <=> Indoleglycerol phosphate + CO2 + H2O (R03508, EC 4.1.1.48). Catalysed by indole-3-glycerol phosphate synthase: trpC (SJAV_22280).
(5) Indoleglycerol phosphate <=> L-Tryptophan. L-Serine + Indoleglycerol phosphate <=> L-Tryptophan + D-Glyceraldehyde 3-phosphate + H2O (R02722, EC 4.2.1.20). Catalysed by tryptophan synthase alpha chain: trpA (SJAV_22330).

Shikimate pathway, phosphoenolpyruvate + erythrose-4P => chorismate (module M00022, partly present)
(1) Phosphoenolpyruvate + D-Erythrose 4-phosphate => 2-Dehydro-3-deoxy-D-arabino-heptonate 7-phosphate. Phosphoenolpyruvate + D-Erythrose 4-phosphate + H2O <=> 2-Dehydro-3-deoxy-D-arabino-heptonate 7-phosphate + Orthophosphate (R01826, EC 2.5.1.54). Catalysed by 3-deoxy-7-phosphoheptulonate synthase: aroF (SJAV_06140).
(2) 2-Dehydro-3-deoxy-D-arabino-heptonate 7-phosphate => 3-Dehydroquinate. 2-Dehydro-3-deoxy-D-arabino-heptonate 7-phosphate <=> 3-Dehydroquinate + Orthophosphate (R03083, EC 4.2.3.4). Catalysed by 3-dehydroquinate synthase: aroB (SJAV_06150).
(3) 3-Dehydroquinate <=> 3-Dehydroshikimate. Reaction R03084.
(4) 3-Dehydroshikimate <=> Shikimate. Reaction R02413.
(5) Shikimate => Shikimate 3-phosphate. ATP + Shikimate <=> ADP + Shikimate 3-phosphate (R02412, EC 2.7.1.71). Catalysed by shikimate kinase: SJAV_06180.
(6) Shikimate 3-phosphate <=> 5-O-(1-Carboxyvinyl)-3-phosphoshikimate. Phosphoenolpyruvate + Shikimate 3-phosphate <=> Orthophosphate + 5-O-(1-Carboxyvinyl)-3-phosphoshikimate (R03460, EC 2.5.1.19). Catalysed by 3-phosphoshikimate 1-carboxyvinyltransferase: aroA (SJAV_06190).
(7) 5-O-(1-Carboxyvinyl)-3-phosphoshikimate => Chorismate. 5-O-(1-Carboxyvinyl)-3-phosphoshikimate <=> Chorismate + Orthophosphate (R01714, EC 4.2.3.5). Catalysed by chorismate synthase: aroC (SJAV_06170).

Tyrosine biosynthesis, chorismate => HPP => tyrosine (module M00025, partly present)
(1) Chorismate <=> Prephenate (R01715, EC 5.4.99.5). Catalysed by chorismate mutase / prephenate dehydrogenase: SJAV_06130.
(2) Prephenate <=> 3-(4-Hydroxyphenyl)pyruvate. Prephenate + NAD+ <=> 3-(4-Hydroxyphenyl)pyruvate + CO2 + NADH + H+ (R01728, EC 1.3.1.12). Catalysed by chorismate mutase / prephenate dehydrogenase: SJAV_06130.
(3) 3-(4-Hydroxyphenyl)pyruvate <=> L-Tyrosine. L-Tyrosine + 2-Oxoglutarate <=> 3-(4-Hydroxyphenyl)pyruvate + L-Glutamate (R00734, EC 2.6.1.1, 2.6.1.9). Catalysed by aspartate aminotransferase: SJAV_22270; histidinol-phosphate aminotransferase: SJAV_11380, hisC (SJAV_24290).

Further reactions
Phenylpyruvate <=> L-Phenylalanine. L-Phenylalanine + 2-Oxoglutarate <=> Phenylpyruvate + L-Glutamate (R00694, EC 2.6.1.1, 2.6.1.9). Catalysed by aspartate aminotransferase: SJAV_22270; histidinol-phosphate aminotransferase: SJAV_11380, hisC.
Indoleglycerol phosphate <=> Indole. Indoleglycerol phosphate <=> Indole + D-Glyceraldehyde 3-phosphate (R02340, EC 4.2.1.20). Catalysed by tryptophan synthase alpha chain: trpA.
Indole => L-Tryptophan. L-Serine + Indole <=> L-Tryptophan + H2O (R00674, EC 4.2.1.20). Catalysed by tryptophan synthase alpha chain: trpA.

Modules complete in this genome
Tryptophan biosynthesis, chorismate => tryptophan (M00023)
